Organism: Rattus norvegicus (translated from human by orthology)

Regulation collected from pathway and interaction resources:
- Pax6 (Paired box protein Pax-6) activates [this gene product] [SPIKE; PMID 12642482]
- E2f4 regulates transcription of [this gene product] [HTRIdb; PMID 17531812]

Target: A6JVF7
Identifier: A6JVF7